Glutathione metabolism in Nonomuraea jiangxiensis

Class: Sulfur metabolism. Proteins placed by automatic annotation (unreviewed entries).

Member: gamma-glutamyltransferase (EC 2.3.2.2); glutathione gamma-glutamate hydrolase (EC 3.4.19.13). Genes: SAMN05421869_10385 (A0A1G8ES96)
  an N-terminal (5-L-glutamyl)-[peptide] + an alpha-amino acid = 5-L-glutamyl amino acid + an N-terminal L-alpha-aminoacyl-[peptide] [RHEA:23904]
  glutathione + H2O = L-cysteinylglycine + L-glutamate [RHEA:28807]
  an S-substituted glutathione + H2O = an S-substituted L-cysteinylglycine + L-glutamate [RHEA:59468]
Member: gamma-glutamyltransferase (EC 2.3.2.2); glutathione gamma-glutamate hydrolase (EC 3.4.19.13). Genes: SAMN05421869_1032 (A0A1G8EIN9)
  an N-terminal (5-L-glutamyl)-[peptide] + an alpha-amino acid = 5-L-glutamyl amino acid + an N-terminal L-alpha-aminoacyl-[peptide] [RHEA:23904]
  an S-substituted glutathione + H2O = an S-substituted L-cysteinylglycine + L-glutamate [RHEA:59468]
  glutathione + H2O = L-cysteinylglycine + L-glutamate [RHEA:28807]
